Organism: Oryza sativa Japonica Group. PlantSEED functional roles with their genes and reactions; genes were assigned by protein similarity to curated Arabidopsis enzymes.

Xylose isomerase (EC 5.3.1.5)
  genes: LOC_Os07g47290.1
  alpha-D-Xylose <=> D-Lyxulose
  beta-D-Xylose <=> D-Lyxulose
Xylulose kinase (EC 2.7.1.17)
  genes: LOC_Os12g43664.1, LOC_Os07g44660.1, LOC_Os07g22650.1
  ATP + D-Lyxulose <=> ADP + H+ + D-Xylulose5-phosphate

PlantSEED subsystem: Xylose utilization.
Class: Carbohydrates
MetaCyc pathways covered: D-xylose degradation I